Organism: Oryza sativa Kitaake
Source: MapMan bin assignment (PLAZA 5.0)

Genes assigned to this bin (1):
- OsKitaake02g092200

MapMan bin: Protein modification > lipidation > glycophosphatidylinositol (GPI) anchor addition > GPI transamidase complex > component PIG-K
Identifier: 18.3.4.2.1
Parent bin: Protein modification > lipidation > glycophosphatidylinositol (GPI) anchor addition > GPI transamidase complex
